Reactions with no subsystem in Oceanicoccus sagamiensis NBRC 107125
Subsystem of EMBL GEMs Oceanicoccus sagamiensis NBRC 107125, a genome-scale metabolic model of Oceanicoccus sagamiensis NBRC 107125. It holds 18 reactions and 13 genes.

- Nicotinamide adenine dinucleotide + 1-Propanol ⇌ H+ + Nicotinamide adenine dinucleotide - reduced + Propanal in the cytosol. Alcohol dehydrogenase (propanol) (EC 1.1.1.202), encoded by WP_085757442.1 or WP_085757861.1.
- Nicotinamide adenine dinucleotide phosphate + Butanol → Butanal + H+ + Nicotinamide adenine dinucleotide phosphate - reduced in the cytosol. Alcohol dehydrogenase (butanol) NADP depnedent (EC 1.1.1, 1.1.1.-, 1.1.1.1), no gene assigned.
- Arsenate + Reduced thioredoxin → Arsenite + H2O + Oxidized thioredoxin in the cytosol. Arsenate reductase (thioredoxin) (EC 1.20.4.4), encoded by WP_085758248.1.
- O-Acetyl-L-serine + Thiosulfate → Acetate + S-Sulfo-L-cysteine in the cytosol. CYSS2 (EC 2.5.1.47), encoded by WP_085759536.1.
- 2 Reduced glutathione + S-Sulfo-L-cysteine ⇌ L-Cysteine + Oxidized glutathione + H+ + Sulfite in the cytosol. SCYSSL, no gene assigned.
- 0.000215957 10-Formyltetrahydrofolate + 0.497466 L-Alanine + 0.000215957 S-Adenosyl-L-methionine + 0.286451 L-Arginine + 0.233442 L-Asparagine + 0.233442 L-Aspartate + 52.4155 ATP + 0.00504062 Calcium + 0.00504062 Chloride + 0.000557809 Coenzyme A + 9.68419e-05 Co2+ + 0.129292 CTP + 0.000686609 Cu2+ + 0.0886878 L-Cysteine + 0.0253397 DATP + 0.0261638 DCTP + 0.0261638 DGTP + 0.0253397 DTTP + 0.000215957 Flavin adenine dinucleotide oxidized + 0.00650293 Fe2+ + 0.00756142 Fe3+ + 0.254849 L-Glutamine + 0.254849 L-Glutamate + 0.59329 Glycine + 0.208303 GTP + 47.0666 H2O + 0.0917461 L-Histidine + 0.281354 L-Isoleucine + 0.189029 Potassium + 0.436303 L-Leucine + 0.332324 L-Lysine + 0.148832 L-Methionine + 0.00840103 Magnesium + 0.000215957 5,10-Methylenetetrahydrofolate + 0.000669178 Mn2+ + 9.68419e-05 Menaquinol 8 + 0.00177318 Nicotinamide adenine dinucleotide + 0.000432883 Nicotinamide adenine dinucleotide phosphate + 0.179414 L-Phenylalanine + 0.214074 L-Proline + 0.000215957 Pyridoxal 5'-phosphate + 0.000215957 Riboflavin + 0.208977 L-Serine + 0.004201 Sulfate + 0.000215957 5,6,7,8-Tetrahydrofolate + 0.000215957 Thiamine diphosphate + 0.245675 L-Threonine + 0.0550478 L-Tryptophan + 0.133541 L-Tyrosine + 0.0968419 Undecaprenyl-diphospho-N-acetylmuramoyl-(N-acetylglucosamine)-L-ala-D-glu-meso-2,6-diaminopimeloyl-D-ala-D-ala + 0.139553 UTP + 0.409798 L-Valine + 0.000330231 Zinc → 52.2462 ADP + 52.2462 H+ + 52.242 Phosphate + 0.749462 Diphosphate in the cytosol. Biomass reaction, no gene assigned.
- (S)-3-Hydroxydodecanoyl-CoA ⇌ H2O + Trans Dodec 2 enoyl CoA in the cytosol. 3 hydroxyacyl CoA dehydratase  3 hydroxydodecanoyl CoA, encoded by WP_085756808.1 or WP_085759750.1.
- Glutaredoxin (oxidized) + 2 Reduced glutathione → Glutaredoxin (reduced) + Oxidized glutathione in the cytosol. Glutaredoxin reductase (EC 1.8.4.2), encoded by WP_085757715.1 or WP_085758352.1 or WP_085758706.1.
- Acetoacetyl-CoA + H+ + Nicotinamide adenine dinucleotide - reduced ⇌ Nicotinamide adenine dinucleotide + S 3 Hydroxybutyryl CoA in the cytosol. 3 hydroxyacyl CoA dehydrogenase  acetoacetyl CoA, encoded by WP_085759481.1.
- S 3 Hydroxybutyryl CoA ⇌ Crotonoyl-CoA + H2O in the cytosol. 3 hydroxyacyl CoA dehydratase  3 hydroxybutanoyl CoA, encoded by WP_085756808.1 or WP_085759750.1.
- (S)-2-Acetolactate + H+ + Nicotinamide adenine dinucleotide phosphate - reduced → (R)-2,3-Dihydroxy-3-methylbutanoate + Nicotinamide adenine dinucleotide phosphate in the cytosol. Acetohydroxy acid isomeroreductase (EC 1.1.1.86), encoded by WP_085756907.1.
- 3-Oxohexanoyl-CoA + Coenzyme A → Acetyl-CoA + Butanoyl-CoA in the cytosol. 3-ketoacyl-CoA thiolase (EC 2.3.1.9), encoded by WP_085760197.1 or WP_085760602.1.
- Acetoacetyl-CoA + Acetyl-CoA + H2O → Coenzyme A + H+ + Hydroxymethylglutaryl CoA in the cytosol. Hydroxymethylglutaryl CoA synthase (ir) (EC 2.3.3.10), no gene assigned.
- 3-Oxooctanoyl-CoA + Coenzyme A → Acetyl-CoA + Hexanoyl-CoA (n-C6:0CoA) in the cytosol. 3-ketoacyl-CoA thiolase (EC 2.3.1.9), encoded by WP_085760602.1.
- 3-Oxodecanoyl-CoA + Coenzyme A → Acetyl-CoA + Octanoyl-CoA (n-C8:0CoA) in the cytosol. 3-ketoacyl-CoA thiolase (EC 2.3.1.9), encoded by WP_085760602.1.
- 3-Oxododecanoyl-CoA + Coenzyme A → Acetyl-CoA + Decanoyl-CoA (n-C10:0CoA) in the cytosol. 3-ketoacyl-CoA thiolase (EC 2.3.1.9), encoded by WP_085760602.1.
- 3-Oxotetradecanoyl-CoA + Coenzyme A → Acetyl-CoA + Dodecanoyl-CoA (n-C12:0CoA) in the cytosol. 3-ketoacyl-CoA thiolase (EC 2.3.1.9), encoded by WP_085760602.1.
- 3-Oxohexadecanoyl-CoA + Coenzyme A → Acetyl-CoA + Tetradecanoyl-CoA (n-C14:0CoA) in the cytosol. 3-ketoacyl-CoA thiolase (EC 2.3.1.9), encoded by WP_085760602.1.